Glutathione metabolism in Sphingomonas paucimobilis NBRC 13935

Class: Sulfur metabolism. Proteins placed by automatic annotation (unreviewed entries).

Member: glutathione gamma-glutamate hydrolase (EC 3.4.19.13); gamma-glutamyltransferase (EC 2.3.2.2). Genes: ggt (SP6_17_00190, A0A0C9NAN5)
  an S-substituted glutathione + H2O = an S-substituted L-cysteinylglycine + L-glutamate [RHEA:59468]
  glutathione + H2O = L-cysteinylglycine + L-glutamate [RHEA:28807]
  an N-terminal (5-L-glutamyl)-[peptide] + an alpha-amino acid = 5-L-glutamyl amino acid + an N-terminal L-alpha-aminoacyl-[peptide] [RHEA:23904]
